AGORA2 Coprococcus comes ERR1022290: Peptide metabolism
Organism: Coprococcus comes ERR1022290
18 reactions and 6 genes.

1. Hydrolysis of L-alanyl-L-aspartate, EC 3.4.11.23
   L-alanyl-L-aspartate + H2O ⇌ L-alanine + L-aspartate  (cytosol)
   Genes: (ERR1022290.contigs.RAST.CDS.491 or ERR1022290.contigs.RAST.CDS.821) or (ERR1022290.contigs.RAST.CDS.2565 or ERR1022290.contigs.RAST.CDS.2981 or ERR1022290.contigs.RAST.CDS.2826) or ERR1022290.contigs.RAST.CDS.1113

2. Hydrolysis of L-alanyl-L-glutamine, EC 3.4.11.23
   L-alanyl-L-glutamine + H2O ⇌ L-alanine + L-glutamine  (cytosol)
   Genes: (ERR1022290.contigs.RAST.CDS.491 or ERR1022290.contigs.RAST.CDS.821) or (ERR1022290.contigs.RAST.CDS.2826 or ERR1022290.contigs.RAST.CDS.2565 or ERR1022290.contigs.RAST.CDS.2981) or ERR1022290.contigs.RAST.CDS.1113

3. Hydrolysis of L-alanyl-L-glutamate, EC 3.4.11.23
   L-alanyl-L-glutamate + H2O ⇌ L-alanine + L-glutamate  (cytosol)
   Genes: (ERR1022290.contigs.RAST.CDS.491 or ERR1022290.contigs.RAST.CDS.821) or (ERR1022290.contigs.RAST.CDS.2565 or ERR1022290.contigs.RAST.CDS.2981 or ERR1022290.contigs.RAST.CDS.2826) or ERR1022290.contigs.RAST.CDS.1113

4. Hydrolysis of L-alanylglycine, EC 3.4.11.23
   L-alanylglycine + H2O ⇌ L-alanine + Glycine  (cytosol)
   Genes: (ERR1022290.contigs.RAST.CDS.821 or ERR1022290.contigs.RAST.CDS.491) or (ERR1022290.contigs.RAST.CDS.2826 or ERR1022290.contigs.RAST.CDS.2981 or ERR1022290.contigs.RAST.CDS.2565) or ERR1022290.contigs.RAST.CDS.1113

5. Hydrolysis of L-alanyl-L-histidine, EC 3.4.11.23
   L-alanyl-L-histidine + H2O ⇌ L-alanine + L-histidine  (cytosol)
   Genes: (ERR1022290.contigs.RAST.CDS.821 or ERR1022290.contigs.RAST.CDS.491) or (ERR1022290.contigs.RAST.CDS.2826 or ERR1022290.contigs.RAST.CDS.2565 or ERR1022290.contigs.RAST.CDS.2981) or ERR1022290.contigs.RAST.CDS.1113

6. Hydrolysis of L-alanyl-L-leucine, EC 3.4.11.23
   L-alanyl-L-leucine + H2O ⇌ L-alanine + L-leucine  (cytosol)
   Genes: (ERR1022290.contigs.RAST.CDS.491 or ERR1022290.contigs.RAST.CDS.821) or (ERR1022290.contigs.RAST.CDS.2981 or ERR1022290.contigs.RAST.CDS.2565 or ERR1022290.contigs.RAST.CDS.2826) or ERR1022290.contigs.RAST.CDS.1113

7. Hydrolysis of L-alanyl-L-threonine, EC 3.4.11.23
   L-alanyl-L-threonine + H2O ⇌ L-alanine + L-threonine  (cytosol)
   Genes: (ERR1022290.contigs.RAST.CDS.491 or ERR1022290.contigs.RAST.CDS.821) or (ERR1022290.contigs.RAST.CDS.2565 or ERR1022290.contigs.RAST.CDS.2981 or ERR1022290.contigs.RAST.CDS.2826) or ERR1022290.contigs.RAST.CDS.1113

8. Hydrolysis of L-methionyl-L-alanine, EC 3.4.11.23
   H2O + L-methionyl-L-alanine ⇌ L-alanine + L-methionine  (cytosol)
   Genes: (ERR1022290.contigs.RAST.CDS.491 or ERR1022290.contigs.RAST.CDS.821) or (ERR1022290.contigs.RAST.CDS.2981 or ERR1022290.contigs.RAST.CDS.2565 or ERR1022290.contigs.RAST.CDS.2826) or ERR1022290.contigs.RAST.CDS.1113

9. Hydrolysis of Glycyl-L-methionine, EC 3.4.11.23
   Glycyl-L-methionine + H2O ⇌ Glycine + L-methionine  (cytosol)
   Genes: (ERR1022290.contigs.RAST.CDS.491 or ERR1022290.contigs.RAST.CDS.821) or (ERR1022290.contigs.RAST.CDS.2565 or ERR1022290.contigs.RAST.CDS.2981 or ERR1022290.contigs.RAST.CDS.2826) or ERR1022290.contigs.RAST.CDS.1113

10. Hydrolysis of Glycyl-L-asparagine, EC 3.4.11.23
   Glycyl-L-asparagine + H2O ⇌ L-asparagine + Glycine  (cytosol)
   Genes: (ERR1022290.contigs.RAST.CDS.491 or ERR1022290.contigs.RAST.CDS.821) or (ERR1022290.contigs.RAST.CDS.2981 or ERR1022290.contigs.RAST.CDS.2565 or ERR1022290.contigs.RAST.CDS.2826) or ERR1022290.contigs.RAST.CDS.1113

11. Hydrolysis of Glycyl-L-aspartate, EC 3.4.11.23
   Glycyl-L-aspartate + H2O ⇌ L-aspartate + Glycine  (cytosol)
   Genes: (ERR1022290.contigs.RAST.CDS.491 or ERR1022290.contigs.RAST.CDS.821) or (ERR1022290.contigs.RAST.CDS.2826 or ERR1022290.contigs.RAST.CDS.2565 or ERR1022290.contigs.RAST.CDS.2981) or ERR1022290.contigs.RAST.CDS.1113

12. Hydrolysis of Glycyl-L-glutamine, EC 3.4.11.23
   Glycyl-L-glutamine + H2O ⇌ L-glutamine + Glycine  (cytosol)
   Genes: (ERR1022290.contigs.RAST.CDS.821 or ERR1022290.contigs.RAST.CDS.491) or (ERR1022290.contigs.RAST.CDS.2981 or ERR1022290.contigs.RAST.CDS.2565 or ERR1022290.contigs.RAST.CDS.2826) or ERR1022290.contigs.RAST.CDS.1113

13. Hydrolysis of Glycyl-L-glutamate, EC 3.4.11.23
   Glycyl-L-glutamate + H2O ⇌ L-glutamate + Glycine  (cytosol)
   Genes: (ERR1022290.contigs.RAST.CDS.491 or ERR1022290.contigs.RAST.CDS.821) or (ERR1022290.contigs.RAST.CDS.2981 or ERR1022290.contigs.RAST.CDS.2565 or ERR1022290.contigs.RAST.CDS.2826) or ERR1022290.contigs.RAST.CDS.1113

14. Hydrolysis of Glycylleucine, EC 3.4.11.2
   Glycylleucine + H2O ⇌ Glycine + L-leucine  (cytosol)
   Genes: (ERR1022290.contigs.RAST.CDS.821 or ERR1022290.contigs.RAST.CDS.491) or (ERR1022290.contigs.RAST.CDS.2826 or ERR1022290.contigs.RAST.CDS.2565 or ERR1022290.contigs.RAST.CDS.2981) or ERR1022290.contigs.RAST.CDS.1113

15. Hydrolysis of Glycylphenylalanine, EC 3.4.11.2
   Glycylphenylalanine + H2O ⇌ Glycine + L-phenylalanine  (cytosol)
   Genes: (ERR1022290.contigs.RAST.CDS.491 or ERR1022290.contigs.RAST.CDS.821) or (ERR1022290.contigs.RAST.CDS.2826 or ERR1022290.contigs.RAST.CDS.2565 or ERR1022290.contigs.RAST.CDS.2981) or ERR1022290.contigs.RAST.CDS.1113

16. Hydrolysis of Prolylglycine, EC 3.4.13.18
   Glycylproline + H2O ⇌ Glycine + L-proline  (cytosol)
   Genes: (ERR1022290.contigs.RAST.CDS.821 or ERR1022290.contigs.RAST.CDS.491) or (ERR1022290.contigs.RAST.CDS.2565 or ERR1022290.contigs.RAST.CDS.2981 or ERR1022290.contigs.RAST.CDS.2826) or ERR1022290.contigs.RAST.CDS.1113

17. Hydrolysis of Glycyl-L-tyrosine, EC 3.4.11.23
   Glycyl-L-tyrosine + H2O ⇌ Glycine + L-tyrosine  (cytosol)
   Genes: (ERR1022290.contigs.RAST.CDS.491 or ERR1022290.contigs.RAST.CDS.821) or (ERR1022290.contigs.RAST.CDS.2981 or ERR1022290.contigs.RAST.CDS.2565 or ERR1022290.contigs.RAST.CDS.2826) or ERR1022290.contigs.RAST.CDS.1113

18. Gly-Cys aminopeptidase
   Gly-Cys + H2O → L-cysteine + Glycine  (cytosol)
   Genes: (ERR1022290.contigs.RAST.CDS.491 or ERR1022290.contigs.RAST.CDS.821) or (ERR1022290.contigs.RAST.CDS.2826 or ERR1022290.contigs.RAST.CDS.2981 or ERR1022290.contigs.RAST.CDS.2565) or ERR1022290.contigs.RAST.CDS.1113

Genes: ERR1022290.contigs.RAST.CDS.491, ERR1022290.contigs.RAST.CDS.821, ERR1022290.contigs.RAST.CDS.2565, ERR1022290.contigs.RAST.CDS.2981, ERR1022290.contigs.RAST.CDS.2826, ERR1022290.contigs.RAST.CDS.1113